Organism: Zophobihabitans entericus. Proteins placed by automatic annotation (unreviewed entries).

Sub-pathway: AMP from IMP
Step 1 of 2: adenylosuccinate synthase (EC 6.3.4.4). Genes: purA (IPMB12_01745, A0A6G9I8H8)
  IMP + L-aspartate + GTP = N(6)-(1,2-dicarboxyethyl)-AMP + GDP + phosphate + 2 H(+) [RHEA:15753]
Step 2 of 2: adenylosuccinate lyase (EC 4.3.2.2). Genes: purB (IPMB12_05890, A0A6G9IAJ7)
  N(6)-(1,2-dicarboxyethyl)-AMP = fumarate + AMP [RHEA:16853]
  (2S)-2-[5-amino-1-(5-phospho-beta-D-ribosyl)imidazole-4-carboxamido]succinate = 5-amino-1-(5-phospho-beta-D-ribosyl)imidazole-4-carboxamide + fumarate [RHEA:23920]

Not placed at a step:
Other members. Genes: IPMB12_05745 (A0A6G9IBL8)

Pathway: AMP biosynthesis via de novo pathway (purine metabolism) in Zophobihabitans entericus.
